# Carbapenem biosynthesis - Telmatocola sphagniphila
KEGG pathway tsph00332
Organism: Telmatocola sphagniphila (Prokaryotes > Bacteria > Planctomycetota > Telmatocola)
Derived from the reference map by orthology, which does not show that the pathway is active here.
Class: Metabolism > Biosynthesis of other secondary metabolites

Carbapenems are broad-spectrum beta-lactam antibiotics, which are often considered as the antibiotics of last resort. A naturally occurring carbapenem, thienamycin, was first discovered in Streptomyces cattleya. This diagram shows how a simple carbapenem, carbapenem-3-carboxylate, is synthesized from malonyl-CoA and pyrroline-5-carboxylate. For structurally complex carbapenems, such as thienamycin, olivanic acid, epi-thienamycin and carbapenems of the OA-6129 group, uncertainty remains about the mechanism and timing for the inversion of the C-5 carbapenam bridgehead, the desaturation of the C-2/C-3 bond and the attachment of the C-2 and C-6 side chains.

Reactions:
  L-Glutamate => L-Glutamyl 5-phosphate. ATP + L-Glutamate <=> ADP + L-Glutamyl 5-phosphate (R00239, EC 2.7.2.11). Catalysed by glutamate 5-kinase: proB (KIH39_14280).
  L-Glutamyl 5-phosphate => L-Glutamate 5-semialdehyde. L-Glutamate 5-semialdehyde + Orthophosphate + NADP+ <=> L-Glutamyl 5-phosphate + NADPH + H+ (R03313, EC 1.2.1.41). Catalysed by glutamate-5-semialdehyde dehydrogenase: KIH39_02250.

Compounds on the reference map, across all species:
CoA; L-Glutamate; Malonyl-CoA; L-Proline; Pantetheine; Pantetheine 4'-phosphate; L-Glutamate 5-semialdehyde; L-Glutamyl 5-phosphate; (S)-1-Pyrroline-5-carboxylate; Thienamycin; (5R)-Carbapen-2-em-3-carboxylate; Epithienamycin E; (2S,5S)-trans-Carboxymethylproline; (3S,5S)-Carbapenam-3-carboxylic acid; 8-Dehydroxythienamycin; Northienamycin; PS-5; OA-6129 B1; OA-6129 B2; N-Acetylthienamycin; Epithienamycin F; OA-6129 A; OA-6129 C; MM 4550; Deacetylepithienamycin F; C20818; C20819; 2,3-Dihydrothienamycin; C20821; C20822; C20823; (2R,3R,5R)-2-(S-Pantetheinyl)-carbapenam-3-carboxylate; (2R,3R,5S,6R)-6-(Methyl)-2-(S-pantetheinyl)-carbapenam-3-carboxylate; (2R,3R,5S,6R)-6-(Ethyl)-2-(S-pantetheinyl)-carbapenam-3-carboxylate; C23073

Related pathways:
  Arginine and proline metabolism
